L-phenylalanine biosynthesis in Celeribacter neptunius

Class: Amino-acid biosynthesis. Proteins placed by automatic annotation (unreviewed entries).

Sub-pathway: phenylpyruvate from prephenate
Step 1 of 1: prephenate dehydratase (EC 4.2.1.51). Genes: SAMN04487991_3170 (A0A1I3URF6)
  prephenate + H(+) = 3-phenylpyruvate + CO2 + H2O [RHEA:21648]
